L-serine biosynthesis in Streptomyces morookaense

Class: Amino-acid biosynthesis. Proteins placed by automatic annotation (unreviewed entries).

Sub-pathway: L-serine from 3-phospho-D-glycerate
Step 1 of 3: phosphoglycerate dehydrogenase (EC 1.1.1.95); 2-oxoglutarate reductase (EC 1.1.1.399). Genes: HG542_23860 (A0A7Y7B821)
  (2R)-3-phosphoglycerate + NAD(+) = 3-phosphooxypyruvate + NADH + H(+) [RHEA:12641]
  (R)-2-hydroxyglutarate + NAD(+) = 2-oxoglutarate + NADH + H(+) [RHEA:49612]
Step 2 of 3: phosphoserine transaminase (EC 2.6.1.52). Genes: serC (HG542_06050, A0A7Y7E5V8)
  O-phospho-L-serine + 2-oxoglutarate = 3-phosphooxypyruvate + L-glutamate [RHEA:14329]
  4-(phosphooxy)-L-threonine + 2-oxoglutarate = (R)-3-hydroxy-2-oxo-4-phosphooxybutanoate + L-glutamate [RHEA:16573]
Step 3 of 3: phosphoserine phosphatase (EC 3.1.3.3). Genes: serB (HG542_26745, A0A7Y7B936)
  O-phospho-L-serine + H2O = L-serine + phosphate [RHEA:21208]
  O-phospho-D-serine + H2O = D-serine + phosphate [RHEA:24873]
